Pathway: Allograft rejection - Tupaia chinensis (Chinese tree shrew)
KEGG pathway tup05330
Organism: Tupaia chinensis (Chinese tree shrew) (Eukaryotes > Animals > Mammals > Scandentia)
Genes are placed on KEGG's reference pathway by orthology. The organism may not use every step.
Class: Human Diseases > Immune disease

Allograft rejection is the consequence of the recipient's alloimmune response to nonself antigens expressed by donor tissues. After transplantation of organ allografts, there are two pathways of antigen presentation. In the direct pathway, recipient T cells react to intact allogeneic MHC molecules expressed on the surface of donor cells. This pathway would activate host CD4 or CD8 T cells. In contrast, donor MHC molecules (and all other proteins) shed from the graft can be taken up by host APCs and presented to recipient T cells in the context of self-MHC molecules - the indirect pathway. Such presentation activates predominantly CD4 T cells. A direct cytotoxic T-cell attack on graft cells can be made only by T cells that recognize the graft MHC molecules directly. Nontheless, T cells with indirect allospecificity can contribute to graft rejection by activating macrophages, which cause tissue injury and fibrosis, and are also likely to be important in the development of an alloantibody response to graft.

## Interactions and regulation (reference wiring, genes placed by orthology)
- Key: -> activation, -| inhibition, => induced expression, =| repressed expression, --- binding, -+- dissociation, ..> indirect effect, -/- lost interaction, ... state change.
- 102473125 [MHC1] group (102473125 [MHC1], 102474781 [MHC1], 102477414 [MHC1], 102482093 [MHC1], 102490323 [MHC1], 102490572 [MHC1], 102490747 [MHC1], 102494250 [MHC1], 102496941 [MHC1], 102497506 [MHC1], 102501374 [MHC1], 102502643 [MHC1]) -> 102468690 [TRAV] group (102468690 [TRAV], 102478258 [TRAV], 102498024 [TRAV], 102481630 [TRBV], 102483735 [TRBV], 102485402 [TRBV], 102486266 [TRBV])
- CD80/CD86 -> CD28
- FASLG -> FAS
- 102467860 [MHC2] group (102467860 [MHC2], 102469865 [MHC2], 102470813 [MHC2], 102471268 [MHC2], 102472115 [MHC2], 102472997 [MHC2], 102477711 [MHC2], Tube-DRB, 102480238 [MHC2], 102480676 [MHC2], 102482073 [MHC2], 102482486 [MHC2], 102485720 [MHC2], 102486164 [MHC2], 102486572 [MHC2], 102493443 [MHC2], 102493748 [MHC2], 102495272 [MHC2], 102496148 [MHC2], 102498495 [MHC2], 102501696 [MHC2], 102503204 [MHC2]) -> 102468690 [TRAV] group
- CD40LG -> CD40
- 102473679 [IGH]/102498935 [IGH]/106733485 [IGH] --- 102474781 [MHC1] group (102473125 [MHC1], 102474781 [MHC1], 102477414 [MHC1], 102482093 [MHC1], 102490323 [MHC1], 102490572 [MHC1], 102490747 [MHC1], 102494250 [MHC1], 102496941 [MHC1], 102497506 [MHC1], 102501374 [MHC1], 102502643 [MHC1], 102467860 [MHC2], 102469865 [MHC2], 102470813 [MHC2], 102471268 [MHC2], 102472115 [MHC2], 102472997 [MHC2], 102477711 [MHC2], Tube-DRB, 102480238 [MHC2], 102480676 [MHC2], 102482073 [MHC2], 102482486 [MHC2], 102485720 [MHC2], 102486164 [MHC2], 102486572 [MHC2], 102493443 [MHC2], 102493748 [MHC2], 102495272 [MHC2], 102496148 [MHC2], 102498495 [MHC2], 102501696 [MHC2], 102503204 [MHC2])

## Genes
- 102472210: mast cell protease 3 [K01353; EC 3.4.21.79]
- 102473071: duodenase-1 [K01353; EC 3.4.21.79]
- 102491528: mast cell protease 3 [K01353; EC 3.4.21.79]
- 102492779: transmembrane protease serine 9 [K01353; EC 3.4.21.79]
- TNF (102497973): tumor necrosis factor [K03156]
- CD40 (102489413): CD40 molecule [K03160]
- CD40LG (102488619): CD40 ligand [K03161]
- FASLG (102502878): Fas ligand [K04389]
- FAS (102476587): Fas cell surface death receptor [K04390]
- IFNG (102470542): interferon gamma [K04687]
- IL12A (102493627): interleukin 12A [K05406]
- CD80 (102479721): CD80 molecule [K05412]
- CD86 (102478707): CD86 molecule [K05413]
- IL12B (102499876): interleukin 12B [K05425]
- IL5 (102495993): interleukin 5 [K05428]
- IL2 (102478615): interleukin 2 [K05429]
- IL4 (102483778): interleukin 4 [K05430]
- IL10 (102484682): interleukin 10 [K05443]
- CD28 (102483105): CD28 molecule [K06470]
- 102473125: MHC class I antigen [K06751]
- 102474781: MHC class I antigen [K06751]
- 102477414: MHC class I antigen [K06751]
- 102482093: MHC class I antigen [K06751]
- 102490323: MHC class I antigen [K06751]
- 102490572: MHC class I antigen [K06751]
- 102490747: MHC class I antigen [K06751]
- 102494250: MHC class I antigen [K06751]
- 102496941: MHC class I antigen [K06751]
- 102497506: MHC class I antigen [K06751]
- 102501374: MHC class I antigen [K06751]
- 102502643: MHC class I antigen [K06751]
- 102467860: MHC class II antigen [K06752]
- 102469865: MHC class II antigen [K06752]
- 102470813: MHC class II antigen [K06752]
- 102471268: MHC class II antigen [K06752]
- 102472115: MHC class II antigen [K06752]
- 102472997: MHC class II antigen [K06752]
- 102477711: MHC class II antigen [K06752]
- Tube-DRB (102479840): H-2 class II histocompatibility antigen, E-S beta chain-like [K06752]
- 102480238: MHC class II antigen [K06752]
- 102480676: MHC class II antigen [K06752]
- 102482073: MHC class II antigen [K06752]
- 102482486: MHC class II antigen [K06752]
- 102485720: MHC class II antigen [K06752]
- 102486164: MHC class II antigen [K06752]
- 102486572: MHC class II antigen [K06752]
- 102493443: MHC class II antigen [K06752]
- 102493748: MHC class II antigen [K06752]
- 102495272: MHC class II antigen [K06752]
- 102496148: MHC class II antigen [K06752]
- 102498495: MHC class II antigen [K06752]
- 102501696: MHC class II antigen [K06752]
- 102503204: MHC class II antigen [K06752]
- 102473679: uncharacterized LOC102473679 [K06856]
- 102498935: uncharacterized LOC102498935 [K06856]
- 106733485: uncharacterized LOC106733485 [K06856]
- PRF1 (102501462): perforin 1 [K07818]
- 102468690: T cell receptor alpha chain V region [K10784]
- 102478258: T cell receptor alpha chain V region [K10784]
- 102498024: T cell receptor alpha chain V region [K10784]
- 102481630: T-cell receptor beta chain V region [K10785]
- 102483735: T-cell receptor beta chain V region [K10785]
- 102485402: T-cell receptor beta chain V region [K10785]
- 102486266: T-cell receptor beta chain V region [K10785]
